L-leucine biosynthesis in Candida tropicalis MYA-3404

Class: Amino-acid biosynthesis. Proteins placed by automatic annotation (unreviewed entries).

Sub-pathway: L-leucine from 3-methyl-2-oxobutanoate
Step 2 of 4: 3-isopropylmalate dehydratase (EC 4.2.1.33). Genes: CTRG_01045 (C5M4Q5)
  (2R,3S)-3-isopropylmalate = (2S)-2-isopropylmalate [RHEA:32287]
Step 3 of 4: 3-isopropylmalate dehydrogenase (EC 1.1.1.85). Genes: CTRG_04924 (C5MFT1)
  (2R,3S)-3-isopropylmalate + NAD(+) = 4-methyl-2-oxopentanoate + CO2 + NADH [RHEA:32271]
